Purine nucleoside salvage in Lasius niger

Class: Purine metabolism. Proteins placed by automatic annotation (unreviewed entries).

Member: S-methyl-5'-thioinosine phosphorylase (EC 2.4.2.44). Genes: RF55_15449 (A0A0J7MZ99)
  S-methyl-5'-thioinosine + phosphate = 5-(methylsulfanyl)-alpha-D-ribose 1-phosphate + hypoxanthine [RHEA:30643]
